# Glyoxylate and dicarboxylate metabolism - Aliarcobacter trophiarum
KEGG pathway atp00630
Organism: Aliarcobacter trophiarum (Prokaryotes > Bacteria > Campylobacterota > Aliarcobacter)
The steps and any description are KEGG's general ones. This genome's genes are matched to them by orthology.
Class: Metabolism > Carbohydrate metabolism

Glyoxylate cycle (module M00012, partly present):
Step 1: Acetyl-CoA + Oxaloacetate <=> Citrate. Citrate + CoA <=> Acetyl-CoA + H2O + Oxaloacetate (R00351, EC 2.3.3.1, 2.3.3.5). Catalysed by citrate synthase: gltA (ATR_0361); 2-methylcitrate synthase: prpC (ATR_0253).
Step 2: Citrate <=> cis-Aconitate. Citrate <=> cis-Aconitate + H2O (R01325, EC 4.2.1.3). Catalysed by aconitate hydratase 2 / 2-methylisocitrate dehydratase: acnB (ATR_1246).
Step 3: cis-Aconitate <=> Isocitrate. Isocitrate <=> cis-Aconitate + H2O (R01900, EC 4.2.1.3). Catalysed by aconitate hydratase 2 / 2-methylisocitrate dehydratase: acnB.
Step 4: Isocitrate => Glyoxylate. Reaction R00479. No gene is listed for this step.
Step 5: Acetyl-CoA + Glyoxylate => (S)-Malate. Reaction R00472 or R00473 then R10612. No gene is listed for this step.
Step 6: (S)-Malate <=> Oxaloacetate. (S)-Malate + NAD+ <=> Oxaloacetate + NADH + H+ (R00342, EC 1.1.1.37). Catalysed by malate dehydrogenase: mdh (ATR_1033).

Further reactions:
2-Methylfumaryl-CoA => L-erythro-3-Methylmalyl-CoA. L-erythro-3-Methylmalyl-CoA <=> 2-Methylfumaryl-CoA + H2O (R05076, EC 4.2.1.148). Catalysed by 2-methylfumaryl-CoA hydratase: ATR_1699.
2-Phosphoglycolate => Glycolate. 2-Phosphoglycolate + H2O <=> Glycolate + Orthophosphate (R01334, EC 3.1.3.18). Catalysed by phosphoglycolate phosphatase: ATR_0097, ATR_0940, gph (ATR_1935).
Glycolate + Oxygen <=> Glyoxylate + Hydrogen peroxide (R00475, EC 1.1.3.15). Catalysed by glycolate dehydrogenase FAD-linked subunit: ATR_0490; glycolate dehydrogenase iron-sulfur subunit: ATR_1264.
Hydrogen peroxide => Oxygen. 2 Hydrogen peroxide <=> Oxygen + 2 H2O (R00009, EC 1.11.1.6). Catalysed by catalase: katA (ATR_0438).
Glyoxylate + L-Glutamate => 2-Oxoglutarate + Glycine. Glycine + 2-Oxoglutarate <=> Glyoxylate + L-Glutamate (R00372, EC 2.6.1.-). Catalysed by 2-aminoadipate transaminase: ATR_1623.
Glyoxylate => Glycine. L-Alanine + Glyoxylate <=> Pyruvate + Glycine (R00369, EC 2.6.1.-). Catalysed by 2-aminoadipate transaminase: ATR_1623.
Glycine => L-Serine. 5,10-Methylenetetrahydrofolate + Glycine + H2O <=> Tetrahydrofolate + L-Serine (R00945, EC 2.1.2.1). Catalysed by glycine hydroxymethyltransferase: glyA2 (ATR_0786), glyA1 (ATR_1366).
Glycine => Ammonia. Glycine + Tetrahydrofolate + NAD+ <=> 5,10-Methylenetetrahydrofolate + Ammonia + CO2 + NADH + H+ (R01221, EC 1.4.1.27). Catalysed by dihydrolipoyl dehydrogenase: lpdA (ATR_0794).
Formate <=> CO2. Formate + NAD+ <=> H+ + CO2 + NADH (R00519, EC 1.17.1.9). Catalysed by formate dehydrogenase major subunit: fdhN (ATR_1114); formate dehydrogenase iron-sulfur subunit: fdhGIII (ATR_1113); formate dehydrogenase subunit gamma: fdhO (ATR_1112).
Glycolate => Glyoxylate. Glycolate + Acceptor <=> Glyoxylate + Reduced acceptor (R00476, EC 1.1.99.14). Catalysed by glycolate dehydrogenase FAD-linked subunit: ATR_0490; glycolate dehydrogenase iron-sulfur subunit: ATR_1264.
L-Glutamate => L-Glutamine. ATP + L-Glutamate + Ammonia <=> ADP + Orthophosphate + L-Glutamine (R00253, EC 6.3.1.2). Catalysed by glutamine synthetase: glnA (ATR_1450).
Acetate => Acetyl-CoA. ATP + Acetate + CoA <=> AMP + Diphosphate + Acetyl-CoA (R00235, EC 6.2.1.1). Catalysed by acetyl-CoA synthetase: ATR_1698.
N-Formylderivatives => Formate. 10-Formyltetrahydrofolate + H2O <=> Formate + Tetrahydrofolate (R00944, EC 3.5.1.10). Catalysed by formyltetrahydrofolate deformylase: purU (ATR_1232).
